Glycolysis in Haloechinothrix alba

Class: Carbohydrate degradation. Proteins placed by automatic annotation (unreviewed entries).

Sub-pathway: D-glyceraldehyde 3-phosphate and glycerone phosphate from D-glucose
Step 2 of 4: glucose-6-phosphate isomerase (EC 5.3.1.9). Genes: pgi (SAMN06265360_10822, A0A238WZL7), pgi (SAMN06265360_113105, A0A238Y3H6)
  alpha-D-glucose 6-phosphate = beta-D-fructose 6-phosphate [RHEA:11816]
Step 3 of 4: diphosphate--fructose-6-phosphate 1-phosphotransferase (EC 2.7.1.90). Genes: pfp (SAMN06265360_103157, A0A238VNQ3)
  beta-D-fructose 6-phosphate + diphosphate = beta-D-fructose 1,6-bisphosphate + phosphate + H(+) [RHEA:13613]
Step 4 of 4: fructose-bisphosphate aldolase (EC 4.1.2.13). Genes: SAMN06265360_11464 (A0A238YAI1)
  beta-D-fructose 1,6-bisphosphate = D-glyceraldehyde 3-phosphate + dihydroxyacetone phosphate [RHEA:14729]

Sub-pathway: D-glyceraldehyde 3-phosphate from glycerone phosphate
Step 1 of 1: triose-phosphate isomerase (EC 5.3.1.1). Genes: tpiA (SAMN06265360_10828, A0A238WXA2)
  D-glyceraldehyde 3-phosphate = dihydroxyacetone phosphate [RHEA:18585]

Sub-pathway: pyruvate from D-glyceraldehyde 3-phosphate
Step 2 of 5: phosphoglycerate kinase (EC 2.7.2.3). Genes: pgk (SAMN06265360_10829, A0A238WX97)
  (2R)-3-phosphoglycerate + ATP = (2R)-3-phospho-glyceroyl phosphate + ADP [RHEA:14801]
Step 3 of 5: phosphoglycerate mutase (2,3-diphosphoglycerate-dependent) (EC 5.4.2.11); phosphoglycerate mutase (2,3-diphosphoglycerate-independent) (EC 5.4.2.12). Genes: gpmA (SAMN06265360_10524, A0A238W1G7)
  (2R)-2-phosphoglycerate = (2R)-3-phosphoglycerate [RHEA:15901]
Step 4 of 5: phosphopyruvate hydratase (EC 4.2.1.11). Genes: eno (SAMN06265360_102129, A0A238VDT2)
  (2R)-2-phosphoglycerate = phosphoenolpyruvate + H2O [RHEA:10164]
Step 5 of 5: pyruvate kinase (EC 2.7.1.40). Genes: SAMN06265360_103158 (A0A238VNP7)
  pyruvate + ATP = phosphoenolpyruvate + ADP + H(+) [RHEA:18157]
